Terpenoid backbone biosynthesis - Boseongicola sp. MH-Pat-all_autometa_1-3
KEGG pathway bosg00900
Organism: Boseongicola sp. MH-Pat-all_autometa_1-3 (Prokaryotes > Bacteria > Alphaproteobacteria > Boseongicola)
Projected from a reference pathway through KEGG orthologs, so not all of it need apply to this organism.
Only part of this genome's gene assignments is listed here.
Class: Metabolism > Metabolism of terpenoids and polyketides

[C5 isoprenoid biosynthesis, non-mevalonate pathway (module M00096, partly present)]
1. D-Glyceraldehyde 3-phosphate + Pyruvate <=> 1-Deoxy-D-xylulose 5-phosphate. Pyruvate + D-Glyceraldehyde 3-phosphate <=> 1-Deoxy-D-xylulose 5-phosphate + CO2 (R05636, EC 2.2.1.7). Catalysed by 1-deoxy-D-xylulose-5-phosphate synthase: dxs (GKR98_11575).
2. 1-Deoxy-D-xylulose 5-phosphate => 2-C-Methyl-D-erythritol 4-phosphate. Reaction R05688.
3. 2-C-Methyl-D-erythritol 4-phosphate => 4-(Cytidine 5'-diphospho)-2-C-methyl-D-erythritol. Reaction R05633.
4. 4-(Cytidine 5'-diphospho)-2-C-methyl-D-erythritol => 2-Phospho-4-(cytidine 5'-diphospho)-2-C-methyl-D-erythritol. 4-(Cytidine 5'-diphospho)-2-C-methyl-D-erythritol + ATP <=> 2-Phospho-4-(cytidine 5'-diphospho)-2-C-methyl-D-erythritol + ADP (R05634, EC 2.7.1.148). Catalysed by 4-diphosphocytidyl-2-C-methyl-D-erythritol kinase: GKR98_15670.
5. 2-Phospho-4-(cytidine 5'-diphospho)-2-C-methyl-D-erythritol => 2-C-Methyl-D-erythritol 2,4-cyclodiphosphate. Reaction R05637.
6. 2-C-Methyl-D-erythritol 2,4-cyclodiphosphate => 1-Hydroxy-2-methyl-2-butenyl 4-diphosphate. 2-C-Methyl-D-erythritol 2,4-cyclodiphosphate + 2 Reduced ferredoxin <=> 1-Hydroxy-2-methyl-2-butenyl 4-diphosphate + H2O + 2 Oxidized ferredoxin (R08689, EC 1.17.7.1). Catalysed by (E)-4-hydroxy-3-methylbut-2-enyl-diphosphate synthase: ispG (GKR98_04165). Alternatively: 1-Hydroxy-2-methyl-2-butenyl 4-diphosphate + H2O + Oxidized flavodoxin <=> 2-C-Methyl-D-erythritol 2,4-cyclodiphosphate + Reduced flavodoxin (R10859, EC 1.17.7.3). Catalysed by (E)-4-hydroxy-3-methylbut-2-enyl-diphosphate synthase: ispG.
7. 1-Hydroxy-2-methyl-2-butenyl 4-diphosphate => Isopentenyl diphosphate. 1-Hydroxy-2-methyl-2-butenyl 4-diphosphate + 2 Reduced ferredoxin + 2 H+ <=> Isopentenyl diphosphate + 2 Oxidized ferredoxin + H2O (R05884, EC 1.17.7.4). Catalysed by 4-hydroxy-3-methylbut-2-en-1-yl diphosphate reductase: ispH (GKR98_11660).
8. Isopentenyl diphosphate <=> Dimethylallyl diphosphate. Reaction R01123.

[Further reactions]
1-Hydroxy-2-methyl-2-butenyl 4-diphosphate => Dimethylallyl diphosphate. Dimethylallyl diphosphate + 2 Oxidized ferredoxin + H2O <=> 1-Hydroxy-2-methyl-2-butenyl 4-diphosphate + 2 Reduced ferredoxin + 2 H+ (R08210, EC 1.17.7.4). Catalysed by 4-hydroxy-3-methylbut-2-en-1-yl diphosphate reductase: ispH.
trans,trans-Farnesyl diphosphate => di-trans,poly-cis-Undecaprenyl diphosphate. trans,trans-Farnesyl diphosphate + 8 Isopentenyl diphosphate <=> di-trans,poly-cis-Undecaprenyl diphosphate + 8 Diphosphate (R06447, EC 2.5.1.31). Catalysed by undecaprenyl diphosphate synthase: uppS (GKR98_04730).
trans,trans-Farnesyl diphosphate => all-trans-Octaprenyl diphosphate. trans,trans-Farnesyl diphosphate + 5 Isopentenyl diphosphate <=> all-trans-Octaprenyl diphosphate + 5 Diphosphate (R09248, EC 2.5.1.90). Catalysed by octaprenyl-diphosphate synthase: GKR98_15675.
